One subsystem of 1433513.3 (emmamglass/ProbioticsAndWomensHealth), a genome-scale metabolic model of Streptococcus gwangjuensis: 4 reactions and 1 gene.
The model file names no subsystems; reactions are grouped by the subsystem or pathway that their identifiers have in BiGG, VMH, KEGG or MetaCyc, so a group may be only a fragment of its pathway.
Identifiers like alt:ambt_18035 are KEGG genes, often of other species, which seem to stand in for this genome's matching genes.

1. rxn03724, EC 1.14.12.12
   Ethylenzene → Styrene + 2 H+  (cytosol)
   Genes: alt:ambt_18035

2. rxn11656, EC 1.14.12.12
   NADH + O2 + H+ + Ethylenzene → (S)-1-Phenylethanol + H2O + NAD  (cytosol)
   Genes: alt:ambt_18035

3. rxn11657, EC 1.14.12.12
   NADH + O2 + H+ + (S)-1-Phenylethanol → Acetophenone + 2 H2O + NAD  (cytosol)
   Genes: alt:ambt_18035

4. rxn03727, EC 1.14.12.12
   O2 + 2 Acetophenone → 2 2-Hydroxyacetophenone  (cytosol)
   Genes: alt:ambt_18035

Subsystem: Ethylbenzene degradation